L-methionine biosynthesis via de novo pathway in Cisticola juncidis

Class: Amino-acid biosynthesis. Proteins placed by automatic annotation (unreviewed entries).

Sub-pathway: L-methionine from L-homocysteine (MetH route)
Step 1 of 1: methionine synthase (EC 2.1.1.13). Genes: Mtr_1 (CISJUN_R06355, A0A7L1R0G8)
  (6S)-5-methyl-5,6,7,8-tetrahydrofolate + L-homocysteine = (6S)-5,6,7,8-tetrahydrofolate + L-methionine [RHEA:11172]

Not placed at a step:
Other members. Genes: Bhmt (CISJUN_R05162, A0A7L1R1G1)
